UMP biosynthesis via de novo pathway in Melipona quadrifasciata

Class: Pyrimidine metabolism. Proteins placed by automatic annotation (unreviewed entries).

Sub-pathway: orotate from (S)-dihydroorotate (quinone route)
Step 1 of 1: dihydroorotate dehydrogenase (quinone) (EC 1.3.5.2). Genes: WN51_01484 (A0A0M8ZW84)
  (S)-dihydroorotate + a quinone = orotate + a quinol [RHEA:30187]

Not placed at a step:
Member: dihydropyrimidine dehydrogenase (NADP(+)) (EC 1.3.1.2). Genes: WN51_05804 (A0A0N0BIN2)
  5,6-dihydrouracil + NADP(+) = uracil + NADPH + H(+) [RHEA:18093]
Other members. Genes: WN51_03645 (A0A0M8ZX99)
